fatty acid beta-oxidation II (peroxisome) in Adlercreutzia hattorii
Subsystem of 2707299.3 (emmamglass/ProbioticsAndWomensHealth), a genome-scale metabolic model of Adlercreutzia hattorii. It holds 3 reactions and 7 genes.
The model file names no subsystems; reactions are grouped by the subsystem or pathway that their identifiers have in BiGG, VMH, KEGG or MetaCyc, so a group may be only a fragment of its pathway.
Identifiers like bts:Btus_1728 are KEGG genes, often of other species, which seem to stand in for this genome's matching genes.

1. Acyl-Coa Oxidase (rxn35692_c), EC 1.3.3.6
   Myristoyl-CoA + O2 → H2O2 + (2E)-Tetradecenoyl-CoA  (cytosol)
   Genes: bts:Btus_1728 or hah:Halar_1472 or bsol:FSW04_22450 or aeq:AEQU_0943

2. Acyl-Coa Oxidase (rxn35691_c), EC 1.3.3.6
   Palmitoyl-CoA + O2 → H2O2 + (2E)-Hexadecenoyl-CoA  (cytosol)
   Genes: bts:Btus_1728 or hah:Halar_1472 or bsol:FSW04_22450 or aeq:AEQU_0943

3. Acyl-Coa Oxidase (rxn35693_c), EC 1.3.3.6
   Hexanoyl-CoA + O2 → H2O2 + (2E)-Hexenoyl-CoA  (cytosol)
   Genes: bts:Btus_1728 or hah:Halar_1472 or fnu:FN1424 or bsol:FSW04_22450 or cpau:EHF44_04870 or aeq:AEQU_0943 or ctc:CTC_01387